Organism: Kosakonia sacchari SP1, genome GCF_000300455.3 (Gammaproteobacteria); 9 of 9 orthologous groups of one pathway present.

- LpxA, Acyl-[acyl carrier protein]--UDP-N-acetylglucosamine O-acyltransferase (COG1043; EC 2.3.1.129): C813_RS41685 (WP_017458007.1, 262 aa)
  a (3R)-hydroxyacyl-[ACP] + UDP-N-acetyl-alpha-D-glucosamine = a UDP-3-O-[(3R)-3-hydroxyacyl]-N-acetyl-alpha-D-glucosamine + holo-[ACP]
- LpxC, UDP-3-O-acyl-N-acetylglucosamine deacetylase (COG0774; EC 3.5.1.108): C813_RS42065 (WP_017457933.1, 305 aa)
  a UDP-3-O-[(3R)-3-hydroxyacyl]-N-acetyl-alpha-D-glucosamine + H2O = a UDP-3-O-[(3R)-3-hydroxyacyl]-alpha-D-glucosamine + acetate
- LpxD, UDP-3-O-[3-hydroxymyristoyl] glucosamine N-acyltransferase (COG1044; EC 2.3.1.191): C813_RS41695 (WP_017458005.1, 342 aa)
  a UDP-3-O-[(3R)-3-hydroxyacyl]-alpha-D-glucosamine + a (3R)-hydroxyacyl-[ACP] = a UDP-2-N,3-O-bis[(3R)-3-hydroxyacyl]-alpha-D-glucosamine + holo-[ACP] + H(+)
- LpxB, Lipid A disaccharide synthetase (COG0763; EC 2.4.1.182): C813_RS41680 (WP_017458008.1, 382 aa)
  a lipid X + a UDP-2-N,3-O-bis[(3R)-3-hydroxyacyl]-alpha-D-glucosamine = a lipid A disaccharide + UDP + H(+)
- LpxK, Tetraacyldisaccharide-1-P 4'-kinase (Lipid A 4'-kinase) (COG1663; EC 2.7.1.130): C813_RS37800 (WP_017456191.1, 325 aa)
  a lipid A disaccharide + ATP = a lipid IVA + ADP + H(+)
- KdsA, 3-deoxy-D-manno-octulosonic acid (KDO) 8-phosphate synthase (COG2877; EC 2.5.1.55): C813_RS33390 (WP_016495811.1, 283 aa)
  D-arabinose 5-phosphate + phosphoenolpyruvate + H2O = 3-deoxy-alpha-D-manno-2-octulosonate-8-phosphate + phosphate
- KdsB, CMP-2-keto-3-deoxyoctulosonic acid synthetase (COG1212; EC 2.7.7.38): C813_RS37785 (WP_017456194.1, 248 aa)
  3-deoxy-alpha-D-manno-oct-2-ulosonate + CTP = CMP-3-deoxy-beta-D-manno-octulosonate + diphosphate
- KdtA, 3-deoxy-D-manno-octulosonic-acid transferase (COG1519; EC 2.4.99.12;EC 2.4.99.13): C813_RS23530 (WP_017458175.1, 424 aa)
  a lipid IVA + CMP-3-deoxy-beta-D-manno-octulosonate = an alpha-Kdo-(2->6)-lipid IVA + CMP + H(+); an alpha-Kdo-(2->6)-lipid IVA + CMP-3-deoxy-beta-D-manno-octulosonate = an alpha-Kdo-(2->4)-alpha-Kdo-(2->6)-lipid IVA + CMP + H(+)
- LpxP, Palmitoleoyl-ACP: Kdo2-lipid-IV acyltransferase (COG1560; EC 2.3.1.242): C813_RS32335 (WP_017456938.1, 323 aa), C813_RS35905 (WP_017456571.1, 305 aa), C813_RS36850 (WP_017456383.1, 306 aa)
  (9Z)-hexadecenoyl-[ACP] + alpha-Kdo-(2->4)-alpha-Kdo-(2->6)-lipid IVA (E. coli) = (9Z)-hexadecenoyl-(Kdo)2-lipid IVA (E. coli) + holo-[ACP]

Pathway or system: Lipid A biosynthesis.
